Pathway: ATP-dependent chromatin remodeling - Amaranthus tricolor (tampala)
KEGG pathway atri03082
Organism: Amaranthus tricolor (tampala) (Eukaryotes > Plants > Eudicots > Amaranth family)
Genes are placed on KEGG's reference pathway by orthology. The organism may not use every step.
Class: Genetic Information Processing > Chromosome

Genes
* 130825179: ISWI chromatin-remodeling complex ATPase CHR11-like isoform X1 [K11654; EC 5.6.2.-]
* 130817312: ISWI chromatin-remodeling complex ATPase CHR11 [K11654; EC 5.6.2.-]
* 130827512: DNA polymerase II subunit B4 [K02326; EC 2.7.7.7]
* 130805242: WD-40 repeat-containing protein MSI2-like [K10752]
* 130797817: WD-40 repeat-containing protein MSI1 [K10752]
* 130827906: WD-40 repeat-containing protein MSI4-like [K10752]
* 130815135: WD-40 repeat-containing protein MSI4-like [K10752]
* 130804640: CHD3-type chromatin-remodeling factor PICKLE-like isoform X1 [K11643; EC 5.6.2.-]
* 130802811: CHD3-type chromatin-remodeling factor PICKLE-like isoform X1 [K11643; EC 5.6.2.-]
* 130823111: histone deacetylase 9 isoform X1 [K06067; EC 3.5.1.98]
* 130797331: histone deacetylase 19 isoform X1 [K06067; EC 3.5.1.98]
* 130798287: histone deacetylase 6-like [K06067; EC 3.5.1.98]
* 130811334: ATP-dependent helicase BRM [K11647; EC 5.6.2.-]
* 130803038: chromatin structure-remodeling complex protein BSH isoform X1 [K11648]
* 130797603: SWI/SNF complex subunit SWI3A isoform X1 [K11649]
* 130809909: SWI/SNF complex subunit SWI3C [K11649]
* 130810193: SWI/SNF complex subunit SWI3B [K11649]
* 130828734: SWI/SNF complex subunit SWI3D isoform X1 [K11649]
* 130824121: SWI/SNF complex component SNF12 homolog [K11650]
* 130797472: SWI/SNF complex component SNF12 homolog [K11650]
* 130814995: actin-related protein 4 [K11340]
* 130818252: uncharacterized protein LOC130818252 [K22184]
* 130805212: uncharacterized protein LOC130805212 [K22184]
* 130826900: uncharacterized protein LOC130826900 [K22184]
* 130810640: uncharacterized protein LOC130810640 [K22184]
* 130813477: chromatin-remodeling ATPase INO80 isoform X1 [K11665; EC 5.6.2.-]
* 130798481: protein EIN6 ENHANCER [K11667]
* 130812767: uncharacterized protein LOC130812767 [K11671]
* 130800867: ubiquitin carboxyl-terminal hydrolase 2 [K05610; EC 3.4.19.12]
* 130800765: ruvB-like protein 1 [K04499; EC 5.6.2.4]
* 130825102: uncharacterized protein LOC130825102 [K11338; EC 5.6.2.3]
* 130803550: actin-related protein 5 isoform X1 [K11672]
* 130806601: actin-related protein 9 isoform X1 [K11673]
* 130799682: SWR1-complex protein 4 [K11324]
* 130808722: transcription initiation factor TFIID subunit 14b-like [K11341]
* 130823971: SWR1 complex subunit 2 isoform X1 [K11664]
* 130818330: histone H2A [K11251]
* 130818332: histone H2A.6-like [K11251]
* 130818948: histone H2AX [K11251]
* 130823034: probable histone H2A variant 3 [K11251]
* 130807255: histone H2A.6 [K11251]
* 130796825: probable histone H2A.1 [K11251]
* 130811081: probable histone H2A variant 2 [K11251]
* 130827244: histone H2A-like [K11251]
* 130827410: histone H2AX-like [K11251]
* 130812879: uncharacterized protein LOC130812879 [K11251]
* 130800253: probable histone H2A variant 3 [K11251]
* 130814335: histone H2A [K11251]
* 130815422: probable histone H2A variant 3 [K11251]
* 130815885: probable histone H2A.3 [K11251]
* 130815240: actin-related protein 6 [K11662]
* 130812893: SWR1 complex subunit 6 [K11663]
* 130824020: uncharacterized protein LOC130824020 [K08874]
* 130820818: protein MRG1 [K11339]
* 130823200: protein MRG1-like [K11339]
* 130824158: uncharacterized protein LOC130824158 [K11322]
* 130812691: enhancer of polycomb-like protein 1 [K11322]
* 130809018: uncharacterized protein LOC130809018 [K11344]
* 130825665: uncharacterized protein LOC130825665 isoform X1 [K11344]
* 130798603: uncharacterized protein LOC130798603 [K11344]
